Coenzyme A biosynthesis in Halorhodospira halophila SL1

Class: Cofactor biosynthesis. Proteins placed by automatic annotation (unreviewed entries).

Sub-pathway: CoA from (R)-pantothenate
Step 3 of 5: phosphopantothenoylcysteine decarboxylase (EC 4.1.1.36); phosphopantothenate--cysteine ligase (CTP) (EC 6.3.2.5). Genes: coaBC (Hhal_2299, A1WZF0)
  N-[(R)-4-phosphopantothenoyl]-L-cysteine + H(+) = (R)-4'-phosphopantetheine + CO2 [RHEA:16793]
  (R)-4'-phosphopantothenate + L-cysteine + CTP = N-[(R)-4-phosphopantothenoyl]-L-cysteine + CMP + diphosphate + H(+) [RHEA:19397]
Step 5 of 5: dephospho-CoA kinase (EC 2.7.1.24). Genes: coaE (Hhal_2023, A1WYM5)
  3'-dephospho-CoA + ATP = ADP + CoA + H(+) [RHEA:18245]
